Organism: Marchantia polymorpha
Source: MapMan bin assignment (MapMan store resource 538)

Subgroup 1 (4):
mapoly0076s0014, mapoly0015s0055, mapoly0021s0022, mapoly0021s0023

Class-A endo-1,4-beta-glucanase (1):
mapoly0061s0043

MapMan bin: Cell wall organisation > cellulose > cellulose synthase complex (CSC) > CSC components
Identifier: 21.1.1.1
Parent bin: Cell wall organisation > cellulose > cellulose synthase complex (CSC)
Child terms with annotated genes: Cell wall organisation > cellulose > cellulose synthase complex (CSC) > CSC components > cellulose synthase (CesA) (4); Cell wall organisation > cellulose > cellulose synthase complex (CSC) > CSC components > class-A endo-1,4-beta-glucanase (KOR) (1)
